Histidine metabolism - Candidatus Pelagibacter ubique
KEGG pathway pub00340
Organism: Candidatus Pelagibacter ubique (Prokaryotes > Bacteria > Alphaproteobacteria > Pelagibacter)
Derived from the reference map by orthology, which does not show that the pathway is active here.
Only part of this genome's gene assignments is listed here.
Class: Metabolism > Amino acid metabolism

[Histidine biosynthesis, PRPP => histidine (module M00026, partly present)]
Step 1: 5-Phospho-alpha-D-ribose 1-diphosphate <=> 1-(5-Phospho-D-ribosyl)-ATP. 1-(5-Phospho-D-ribosyl)-ATP + Diphosphate <=> ATP + 5-Phospho-alpha-D-ribose 1-diphosphate (R01071, EC 2.4.2.17). Catalysed by ATP phosphoribosyltransferase: hisG (SAR11_0480); ATP phosphoribosyltransferase regulatory subunit: hisZ (SAR11_0479).
Step 2: 1-(5-Phospho-D-ribosyl)-ATP => Phosphoribosyl-AMP. 1-(5-Phospho-D-ribosyl)-ATP + H2O <=> Phosphoribosyl-AMP + Diphosphate (R04035, EC 3.6.1.31). Catalysed by phosphoribosyl-ATP pyrophosphohydrolase: hisE (SAR11_0328).
Step 3: Phosphoribosyl-AMP => 5-(5-Phospho-D-ribosylaminoformimino)-1-(5-phosphoribosyl)-imidazole-4-carboxamide. Phosphoribosyl-AMP + H2O <=> 5-(5-Phospho-D-ribosylaminoformimino)-1-(5-phosphoribosyl)-imidazole-4-carboxamide (R04037, EC 3.5.4.19). Catalysed by phosphoribosyl-AMP cyclohydrolase: hisI (SAR11_1246).
Step 4: 5-(5-Phospho-D-ribosylaminoformimino)-1-(5-phosphoribosyl)-imidazole-4-carboxamide <=> N-(5'-Phospho-D-1'-ribulosylformimino)-5-amino-1-(5''-phospho-D-ribosyl)-4-imidazolecarboxamide (R04640, EC 5.3.1.16). Catalysed by phosphoribosylformimino-5-aminoimidazole carboxamide ribotide isomerase: hisA (SAR11_0330).
Step 5: N-(5'-Phospho-D-1'-ribulosylformimino)-5-amino-1-(5''-phospho-D-ribosyl)-4-imidazolecarboxamide => D-erythro-1-(Imidazol-4-yl)glycerol 3-phosphate. N-(5'-Phospho-D-1'-ribulosylformimino)-5-amino-1-(5''-phospho-D-ribosyl)-4-imidazolecarboxamide + L-Glutamine <=> D-erythro-1-(Imidazol-4-yl)glycerol 3-phosphate + 1-(5'-Phosphoribosyl)-5-amino-4-imidazolecarboxamide + L-Glutamate (R04558, EC 4.3.2.10). Catalysed by imidazole glycerol-phosphate synthase subunit HisF: hisF (SAR11_0329); imidazole glycerol-phosphate synthase subunit HisH: hisH (SAR11_0331).
Step 6: D-erythro-1-(Imidazol-4-yl)glycerol 3-phosphate => 3-(Imidazol-4-yl)-2-oxopropyl phosphate. D-erythro-1-(Imidazol-4-yl)glycerol 3-phosphate <=> 3-(Imidazol-4-yl)-2-oxopropyl phosphate + H2O (R03457, EC 4.2.1.19). Catalysed by imidazoleglycerol-phosphate dehydratase: hisB (SAR11_0332).
Step 7: 3-(Imidazol-4-yl)-2-oxopropyl phosphate <=> L-Histidinol phosphate. L-Histidinol phosphate + 2-Oxoglutarate <=> 3-(Imidazol-4-yl)-2-oxopropyl phosphate + L-Glutamate (R03243, EC 2.6.1.9). Catalysed by histidinol-phosphate aminotransferase: hisC (SAR11_0216).
Step 8: L-Histidinol phosphate => L-Histidinol. Reaction R03013.
Step 9: L-Histidinol => L-Histidinal. L-Histidinol + NAD+ <=> L-Histidinal + NADH + H+ (R03012, EC 1.1.1.23). Catalysed by histidinol dehydrogenase: hisD (SAR11_0475).
Step 10: L-Histidinal => L-Histidine. L-Histidinal + H2O + NAD+ <=> L-Histidine + NADH + H+ (R01163, EC 1.1.1.23). Catalysed by histidinol dehydrogenase: hisD.

[Further reactions]
- L-Glutamate + L-Cysteine => gamma-L-Glutamyl-L-cysteine. ATP + L-Glutamate + L-Cysteine <=> ADP + Orthophosphate + gamma-L-Glutamyl-L-cysteine (R00894, EC 6.3.2.2). Catalysed by glutamate---cysteine ligase: gsh1 (SAR11_0698).
- Imidazole-4-acetaldehyde => Imidazole-4-acetate. Imidazole-4-acetaldehyde + NAD+ + H2O <=> Imidazole-4-acetate + NADH + H+ (R04065, EC 1.2.1.3). Catalysed by aldehyde dehydrogenase (NAD+): SAR11_0862, SAR11_1328.
